Comamonas testosteroni HAMBI_0403
=================================

Carbohydrate-active enzymes of this genome, by CAZy family (locus or protein name [GenBank protein]).
Taxonomy ID: 285
Lineage: cellular organisms; Bacteria; Pseudomonadati; Pseudomonadota; Betaproteobacteria; Burkholderiales; Comamonadaceae; Comamonas
Glycoside Hydrolases (GH) in 21 proteins; GlycosylTransferases (GT) in 25 proteins; Carbohydrate Esterases (CE) in 3 proteins; Carbohydrate-Binding Modules (CBM) in 5 proteins

GH3
  U0024_05430 (NagZ) [WQD44248.1]
GH5
  U0024_14360 (fragment) [WQD40981.1]
GH23
  U0024_06405 [WQD44436.1]
  U0024_18180 [WQD41659.1]
  U0024_04985 (fragment) [WQD44166.1]
  U0024_23335 [WQD42613.1]
  U0024_04225 [WQD44022.1]
GH23+CBM50+CBM50
  U0024_09270 [WQD44933.1]
GH24
  U0024_08860 (fragment) [WQD44855.1]
  U0024_15520 [WQD41193.1]
  U0024_09150 [WQD44910.1]
GH73
  U0024_02370 (FlgJ) [WQD43687.1]
  U0024_01640 [WQD43557.1]
GH102
  U0024_26390 [WQD43184.1]
GH103
  U0024_19215 (MltB) [WQD41857.1]
  U0024_20785 [WQD42144.1]
GHnc
  U0024_24595 [WQD42855.1]
  U0024_21830 [WQD42336.1]
  U0024_26780 [WQD45929.1]
  U0024_08700 (MltG) [WQD44827.1]
GT2
  U0024_15200 [WQD41131.1]
  U0024_02305 [WQD43674.1]
  U0024_00480 [WQD43335.1]
  U0024_23110 [WQD42571.1]
GT4
  U0024_23080 [WQD42566.1]
  U0024_23100 [WQD42569.1]
  U0024_00500 [WQD43339.1]
GT19
  U0024_18050 (LpxB) [WQD41640.1]
GT25
  U0024_00495 [WQD43338.1]
GT25+GH16
  U0024_03560 [WQD43895.1]
GT28
  U0024_22565 (MurG) [WQD42467.1]
GT30
  U0024_12635 [WQD45548.1]
GT45+GT93
  U0024_15230 [WQD41137.1]
GT51
  U0024_05190 (PbpC) [WQD44202.1]
  U0024_03720 [WQD43927.1]
  U0024_26090 [WQD43126.1]
  U0024_22505 (MtgA) [WQD42456.1]
GT104
  U0024_09655 (EarP) [WQD45008.1]
GT107+GT107
  U0024_15195 [WQD41130.1]
GT119
  U0024_22570 (FtsW) [WQD42468.1]
  U0024_22480 (RodA) [WQD42451.1]
GT121
  U0024_00490 [WQD43337.1]
GTnc
  U0024_00505 [WQD43340.1]
  U0024_03555 [WQD43894.1]
CE4
  U0024_18835 (PuuE) [WQD41782.1]
  U0024_20425 (PuuE) [WQD42083.1]
CE11
  U0024_22535 (LpxC) [WQD42461.1]
CBM50
  U0024_18500 [WQD41719.1]
  U0024_23195 (LysM) [WQD42588.1]
  U0024_04640 [WQD45702.1]
  U0024_26345 [WQD43175.1]